Glycosaminoglycan biosynthesis - heparan sulfate / heparin - Portunus trituberculatus (swimming crab)
KEGG pathway ptru00534
Organism: Portunus trituberculatus (swimming crab) (Eukaryotes > Animals > other Arthropods > Crustaceans)
Projected from a reference pathway through KEGG orthologs, so not all of it need apply to this organism.
Class: Metabolism > Glycan biosynthesis and metabolism

Heparan sulfate (HS) and heparin (Hep) are glycosaminoglycans with repeating disaccharide units that consist of alternating residues of alpha-D-glucosamine (GlcN) and uronic acid, the latter being either beta-D-glucuronic acid (GlcA) or alpha-L-iduronic acid (IdoA). In these sugar residues, sulfation modification may be performed at various positions. Structural studies show that Hep possesses a higher degree of sulfation than HS. The biosynthesis of HS/Hep occurs with the addition of the first GlcNAc residue by EXTL3 glycosyltransferase after completion of tetrasaccharide linkage region attached to serine residue of a core protein. The chain polymeraization is then catalyzed by EXT1 and EXT2 transferases. As the chain polymerizes, HS/Hep undergoes a series of modification reactions including N-deacetylation, N-sulfation, epimerization, and subsequently O-sulfation. As final products of biosynthesis, HS is present in the form of hepran sulfate proteoglycan (HSPG) whereas Hep exists as a sugar chain without a core protein. The proteoglycan families with HS, as well as CS (chondroitin sulfate), DS (dermatan sulfate), and KS (keratan sulfate), are composed of two main types depending on the subcellular locations: cell membrane and extracellular matrix. HS/Hep has been shown to bind to a variety of molecules, such as growth factors, chemokines, morphogens, and extracellular matrix components.

Glycosaminoglycan biosynthesis, linkage tetrasaccharide (module M00057, complete in this genome)
Step 1: [Protein]-L-serine => (Xyl)1 (Ser)1. UDP-D-xylose + [Protein]-L-serine <=> UDP + G00154 (R05925, EC 2.4.2.26). Catalysed by protein xylosyltransferase: oxt (123515419).
Step 2: (Xyl)1 (Ser)1 => (Gal)1 (Xyl)1 (Ser)1. UDP-D-galactose + G00154 <=> UDP + G00155 (R05926, EC 2.4.1.133). Catalysed by xylosylprotein 4-beta-galactosyltransferase: beta4GalT7 (123515088).
Step 3: (Gal)1 (Xyl)1 (Ser)1 => (Gal)2 (Xyl)1 (Ser)1. UDP-D-galactose + G00155 <=> UDP + G00156 (R05927, EC 2.4.1.134). Catalysed by galactosylxylosylprotein 3-beta-galactosyltransferase: 123517004.
Step 4: (Gal)2 (Xyl)1 (Ser)1 => (Gal)2 (GlcA)1 (Xyl)1 (Ser)1. UDP-D-glucuronate + G00156 <=> UDP + G00157 (R05928, EC 2.4.1.135). Catalysed by galactosylgalactosylxylosylprotein 3-beta-glucuronosyltransferase 3: 123503477.

Glycosaminoglycan biosynthesis, heparan sulfate backbone (module M00059, complete in this genome)
Step 1: (Gal)2 (GlcA)1 (Xyl)1 (Ser)1 => (Gal)2 (GlcA)1 (GlcNAc)1 (Xyl)1 (Ser)1. UDP-N-acetyl-D-glucosamine + G00157 <=> UDP + G00162 (R05930, EC 2.4.1.223). Catalysed by alpha-1,4-N-acetylglucosaminyltransferase EXTL3: botv (123501943).
Step 2: (Gal)2 (GlcA)1 (GlcNAc)1 (Xyl)1 (Ser)1 => (Gal)2 (GlcA)2 (GlcNAc)1 (Xyl)1 (Ser)1. UDP-D-glucuronate + G00162 <=> UDP + G00163 (R05935, EC 2.4.1.225). Catalysed by glucuronyl/N-acetylglucosaminyl transferase EXT1: ttv (123501535); glucuronyl/N-acetylglucosaminyl transferase EXT2: sotv (123501664).
Step 3: (Gal)2 (GlcA)2 (GlcNAc)1 (Xyl)1 (Ser)1 => (Gal)2 (GlcA)2 (GlcNAc)2 (Xyl)1 (Ser)1. UDP-N-acetyl-D-glucosamine + G00163 <=> UDP + G00164 (R05936, EC 2.4.1.224). Catalysed by alpha-1,4-N-acetylglucosaminyltransferase EXTL3: botv.

Further reactions
G00164 + UDP-D-glucuronate <=> G00165 + UDP (R10138, EC 2.4.1.225). Catalysed by glucuronyl/N-acetylglucosaminyl transferase EXT1: ttv; glucuronyl/N-acetylglucosaminyl transferase EXT2: sotv.
G00165 + UDP-N-acetyl-D-glucosamine <=> G13062 + UDP (R10139, EC 2.4.1.224). Catalysed by glucuronyl/N-acetylglucosaminyl transferase EXT1: ttv; glucuronyl/N-acetylglucosaminyl transferase EXT2: sotv.

Other genes on the map
sfl (123511822): LOW QUALITY PROTEIN: bifunctional heparan sulfate N-deacetylase/N-sulfotransferase-like [K02577; EC 3.5.1.-, 2.8.2.8]
Hsepi (123512008): D-glucuronyl C5-epimerase B-like isoform X1 [K01793; EC 5.1.3.17]
123507823: heparan sulfate 2-O-sulfotransferase 1-like [K02513; EC 2.8.2.-]
123507873: heparan sulfate 2-O-sulfotransferase 1-like isoform X1 [K02513; EC 2.8.2.-]
123504224: heparan-sulfate 6-O-sulfotransferase 2-like [K02514; EC 2.8.2.-]
123506789: LOW QUALITY PROTEIN: heparan-sulfate 6-O-sulfotransferase 1-B-like [K02514; EC 2.8.2.-]
123504055: heparan sulfate glucosamine 3-O-sulfotransferase 6-like isoform X1 [K07809; EC 2.8.2.30]
123510203: heparan sulfate glucosamine 3-O-sulfotransferase 5-like isoform X1 [K08104; EC 2.8.2.23]

Compounds on the reference map, across all species
Acetate; 3'-Phosphoadenylyl sulfate; Adenosine 3',5'-bisphosphate; [Protein]-L-serine; (Xyl)1 (Ser)1; (Gal)1 (Xyl)1 (Ser)1; (Gal)2 (Xyl)1 (Ser)1; (Gal)2 (GlcA)1 (Xyl)1 (Ser)1; (Gal)2 (GlcA)1 (GlcNAc)1 (Xyl)1 (Ser)1; (Gal)2 (GlcA)2 (GlcNAc)1 (Xyl)1 (Ser)1; (Gal)2 (GlcA)2 (GlcNAc)2 (Xyl)1 (Ser)1

Modules complete in this genome
Glycosaminoglycan biosynthesis, linkage tetrasaccharide (M00057)
Glycosaminoglycan biosynthesis, heparan sulfate backbone (M00059)

Related pathways
Glycosaminoglycan degradation
